# Cell cycle organisation > mitosis and meiosis > meiotic recombination > meiotic crossover > class I interference-sensitive crossover pathway > double Holliday junction resolving protein (MLH3)

Organism: Musa acuminata
Source: MapMan bin assignment (PLAZA 5.0)

Genes assigned to this bin (1):
- Ma11_g07040

Identifier: 13.3.5.5.1.6
Parent bin: Cell cycle organisation > mitosis and meiosis > meiotic recombination > meiotic crossover > class I interference-sensitive crossover pathway
